Organism: Solanum tuberosum
Source: MapMan bin assignment (Mercator4 v7, UniTato) (part 2 of 2)

DNA-binding transcriptional regulation, continued:
Soltu.DM.06G011520, Soltu.DM.06G011530, Soltu.DM.06G011680, Soltu.DM.06G011870, Soltu.DM.06G011950, Soltu.DM.06G012210, Soltu.DM.06G012330, Soltu.DM.06G012430, Soltu.DM.06G012440, Soltu.DM.06G012570, Soltu.DM.06G012730, Soltu.DM.06G012770, Soltu.DM.06G012820, Soltu.DM.06G012840, Soltu.DM.06G012920, Soltu.DM.06G013100, Soltu.DM.06G013130, Soltu.DM.06G013140, Soltu.DM.06G013280, Soltu.DM.06G013470, Soltu.DM.06G013640, Soltu.DM.06G014070, Soltu.DM.06G014100, Soltu.DM.06G014230, Soltu.DM.06G014570,
Soltu.DM.06G014710, Soltu.DM.06G015000, Soltu.DM.06G015880, Soltu.DM.06G016600, Soltu.DM.06G017300, Soltu.DM.06G017580, Soltu.DM.06G017600, Soltu.DM.06G017610, Soltu.DM.06G017620, Soltu.DM.06G017660, Soltu.DM.06G018000, Soltu.DM.06G018130, Soltu.DM.06G018250, Soltu.DM.06G018300, Soltu.DM.06G018450, Soltu.DM.06G018550, Soltu.DM.06G018580, Soltu.DM.06G018660, Soltu.DM.06G018820, Soltu.DM.06G018840, Soltu.DM.06G019150, Soltu.DM.06G019180, Soltu.DM.06G019480, Soltu.DM.06G019590, Soltu.DM.06G019780,
Soltu.DM.06G020020, Soltu.DM.06G020050, Soltu.DM.06G020280, Soltu.DM.06G020450, Soltu.DM.06G020510, Soltu.DM.06G020560, Soltu.DM.06G020780, Soltu.DM.06G021060, Soltu.DM.06G021160, Soltu.DM.06G021210, Soltu.DM.06G021370, Soltu.DM.06G021380, Soltu.DM.06G021420, Soltu.DM.06G021830, Soltu.DM.06G022200, Soltu.DM.06G022630, Soltu.DM.06G022660, Soltu.DM.06G022770, Soltu.DM.06G022820, Soltu.DM.06G023090, Soltu.DM.06G023130, Soltu.DM.06G023880, Soltu.DM.06G023890, Soltu.DM.06G024040, Soltu.DM.06G024060,
Soltu.DM.06G024270, Soltu.DM.06G024390, Soltu.DM.06G024810, Soltu.DM.06G025040, Soltu.DM.06G025050, Soltu.DM.06G025210, Soltu.DM.06G025350, Soltu.DM.06G025370, Soltu.DM.06G025430, Soltu.DM.06G025480, Soltu.DM.06G025680, Soltu.DM.06G025800, Soltu.DM.06G025850, Soltu.DM.06G025970, Soltu.DM.06G026030, Soltu.DM.06G026040, Soltu.DM.06G026100, Soltu.DM.06G026360, Soltu.DM.06G026430, Soltu.DM.06G026620, Soltu.DM.06G026660, Soltu.DM.06G026810, Soltu.DM.06G026840, Soltu.DM.06G026910, Soltu.DM.06G027230,
Soltu.DM.06G027560, Soltu.DM.06G027620, Soltu.DM.06G027630, Soltu.DM.06G027830, Soltu.DM.06G027870, Soltu.DM.06G028080, Soltu.DM.06G028250, Soltu.DM.06G028380, Soltu.DM.06G028530, Soltu.DM.06G028550, Soltu.DM.06G028560, Soltu.DM.06G029020, Soltu.DM.06G029050, Soltu.DM.06G029100, Soltu.DM.06G029120, Soltu.DM.06G029310, Soltu.DM.06G029400, Soltu.DM.06G029490, Soltu.DM.06G029500, Soltu.DM.06G029550, Soltu.DM.06G029750, Soltu.DM.06G029790, Soltu.DM.06G030160, Soltu.DM.06G030290, Soltu.DM.06G030520,
Soltu.DM.06G030530, Soltu.DM.06G030600, Soltu.DM.06G030710, Soltu.DM.06G030750, Soltu.DM.06G030980, Soltu.DM.06G031020, Soltu.DM.06G031190, Soltu.DM.06G031200, Soltu.DM.06G031390, Soltu.DM.06G031420, Soltu.DM.06G031590, Soltu.DM.06G031600, Soltu.DM.06G031660, Soltu.DM.06G032070, Soltu.DM.06G032140, Soltu.DM.06G032520, Soltu.DM.06G032620, Soltu.DM.06G032740, Soltu.DM.06G032830, Soltu.DM.06G032840, Soltu.DM.06G032890, Soltu.DM.06G033020, Soltu.DM.06G033480, Soltu.DM.06G033550, Soltu.DM.06G033600,
Soltu.DM.06G033750, Soltu.DM.06G033960, Soltu.DM.06G033970, Soltu.DM.06G034230, Soltu.DM.06G034240, Soltu.DM.06G034280, Soltu.DM.06G034320, Soltu.DM.06G034400, Soltu.DM.07G000240, Soltu.DM.07G000480, Soltu.DM.07G000700, Soltu.DM.07G001420, Soltu.DM.07G001900, Soltu.DM.07G002070, Soltu.DM.07G002170, Soltu.DM.07G002210, Soltu.DM.07G002530, Soltu.DM.07G002630, Soltu.DM.07G002730, Soltu.DM.07G003230, Soltu.DM.07G003440, Soltu.DM.07G003610, Soltu.DM.07G004210, Soltu.DM.07G004500, Soltu.DM.07G004540,
Soltu.DM.07G006060, Soltu.DM.07G006830, Soltu.DM.07G007140, Soltu.DM.07G007480, Soltu.DM.07G007730, Soltu.DM.07G007930, Soltu.DM.07G008170, Soltu.DM.07G009280, Soltu.DM.07G009610, Soltu.DM.07G010730, Soltu.DM.07G010910, Soltu.DM.07G011140, Soltu.DM.07G011520, Soltu.DM.07G011700, Soltu.DM.07G011740, Soltu.DM.07G011880, Soltu.DM.07G012510, Soltu.DM.07G012640, Soltu.DM.07G012670, Soltu.DM.07G012680, Soltu.DM.07G012780, Soltu.DM.07G012990, Soltu.DM.07G013020, Soltu.DM.07G013860, Soltu.DM.07G014050,
Soltu.DM.07G014060, Soltu.DM.07G014070, Soltu.DM.07G014110, Soltu.DM.07G014300, Soltu.DM.07G014330, Soltu.DM.07G014720, Soltu.DM.07G014750, Soltu.DM.07G014960, Soltu.DM.07G015340, Soltu.DM.07G015980, Soltu.DM.07G015990, Soltu.DM.07G016190, Soltu.DM.07G016680, Soltu.DM.07G017160, Soltu.DM.07G017700, Soltu.DM.07G017880, Soltu.DM.07G018020, Soltu.DM.07G018070, Soltu.DM.07G018110, Soltu.DM.07G018170, Soltu.DM.07G018180, Soltu.DM.07G018200, Soltu.DM.07G018240, Soltu.DM.07G018280, Soltu.DM.07G018340,
Soltu.DM.07G018350, Soltu.DM.07G018380, Soltu.DM.07G018410, Soltu.DM.07G018620, Soltu.DM.07G019030, Soltu.DM.07G019440, Soltu.DM.07G019630, Soltu.DM.07G020030, Soltu.DM.07G020090, Soltu.DM.07G020160, Soltu.DM.07G020170, Soltu.DM.07G020180, Soltu.DM.07G020230, Soltu.DM.07G020270, Soltu.DM.07G020290, Soltu.DM.07G020410, Soltu.DM.07G020450, Soltu.DM.07G020650, Soltu.DM.07G020800, Soltu.DM.07G020870, Soltu.DM.07G020890, Soltu.DM.07G021100, Soltu.DM.07G021690, Soltu.DM.07G021930, Soltu.DM.07G022010,
Soltu.DM.07G022070, Soltu.DM.07G022090, Soltu.DM.07G022660, Soltu.DM.07G023170, Soltu.DM.07G023300, Soltu.DM.07G023340, Soltu.DM.07G023350, Soltu.DM.07G023390, Soltu.DM.07G023410, Soltu.DM.07G023590, Soltu.DM.07G023850, Soltu.DM.07G023860, Soltu.DM.07G023890, Soltu.DM.07G023980, Soltu.DM.07G024010, Soltu.DM.07G024130, Soltu.DM.07G024220, Soltu.DM.07G024710, Soltu.DM.07G024720, Soltu.DM.07G024970, Soltu.DM.07G025150, Soltu.DM.07G025300, Soltu.DM.07G025430, Soltu.DM.07G026580, Soltu.DM.07G026960,
Soltu.DM.07G026970, Soltu.DM.07G027240, Soltu.DM.07G027310, Soltu.DM.07G028050, Soltu.DM.07G028090, Soltu.DM.07G028210, Soltu.DM.07G028300, Soltu.DM.07G028450, Soltu.DM.07G028550, Soltu.DM.08G000050, Soltu.DM.08G000070, Soltu.DM.08G000080, Soltu.DM.08G000330, Soltu.DM.08G000340, Soltu.DM.08G000380, Soltu.DM.08G000760, Soltu.DM.08G000970, Soltu.DM.08G001050, Soltu.DM.08G001080, Soltu.DM.08G001250, Soltu.DM.08G001320, Soltu.DM.08G002010, Soltu.DM.08G002060, Soltu.DM.08G002290, Soltu.DM.08G002340,
Soltu.DM.08G002350, Soltu.DM.08G002360, Soltu.DM.08G002370, Soltu.DM.08G002390, Soltu.DM.08G002400, Soltu.DM.08G002410, Soltu.DM.08G002420, Soltu.DM.08G002430, Soltu.DM.08G002450, Soltu.DM.08G002700, Soltu.DM.08G002790, Soltu.DM.08G002920, Soltu.DM.08G002930, Soltu.DM.08G003130, Soltu.DM.08G003530, Soltu.DM.08G003670, Soltu.DM.08G003940, Soltu.DM.08G004010, Soltu.DM.08G004140, Soltu.DM.08G004190, Soltu.DM.08G004340, Soltu.DM.08G004400, Soltu.DM.08G004690, Soltu.DM.08G004700, Soltu.DM.08G004720,
Soltu.DM.08G004810, Soltu.DM.08G004830, Soltu.DM.08G004870, Soltu.DM.08G004890, Soltu.DM.08G005020, Soltu.DM.08G005030, Soltu.DM.08G005070, Soltu.DM.08G005330, Soltu.DM.08G005510, Soltu.DM.08G005640, Soltu.DM.08G007340, Soltu.DM.08G007360, Soltu.DM.08G008380, Soltu.DM.08G009980, Soltu.DM.08G011470, Soltu.DM.08G011730, Soltu.DM.08G011740, Soltu.DM.08G012280, Soltu.DM.08G012550, Soltu.DM.08G012710, Soltu.DM.08G012940, Soltu.DM.08G013140, Soltu.DM.08G013220, Soltu.DM.08G013300, Soltu.DM.08G013550,
Soltu.DM.08G013580, Soltu.DM.08G014710, Soltu.DM.08G014790, Soltu.DM.08G014820, Soltu.DM.08G014830, Soltu.DM.08G015040, Soltu.DM.08G015650, Soltu.DM.08G015700, Soltu.DM.08G015900, Soltu.DM.08G015910, Soltu.DM.08G015970, Soltu.DM.08G017470, Soltu.DM.08G017520, Soltu.DM.08G017590, Soltu.DM.08G017720, Soltu.DM.08G018820, Soltu.DM.08G019590, Soltu.DM.08G019960, Soltu.DM.08G019980, Soltu.DM.08G021360, Soltu.DM.08G021380, Soltu.DM.08G021390, Soltu.DM.08G021420, Soltu.DM.08G021440, Soltu.DM.08G021510,
Soltu.DM.08G021740, Soltu.DM.08G021840, Soltu.DM.08G022000, Soltu.DM.08G022140, Soltu.DM.08G022150, Soltu.DM.08G022390, Soltu.DM.08G022630, Soltu.DM.08G022680, Soltu.DM.08G022770, Soltu.DM.08G022780, Soltu.DM.08G022840, Soltu.DM.08G022850, Soltu.DM.08G022870, Soltu.DM.08G022950, Soltu.DM.08G023170, Soltu.DM.08G023900, Soltu.DM.08G024150, Soltu.DM.08G024160, Soltu.DM.08G024170, Soltu.DM.08G024310, Soltu.DM.08G024350, Soltu.DM.08G024640, Soltu.DM.08G024650, Soltu.DM.08G024830, Soltu.DM.08G024840,
Soltu.DM.08G025130, Soltu.DM.08G025380, Soltu.DM.08G025410, Soltu.DM.08G025560, Soltu.DM.08G026130, Soltu.DM.08G026210, Soltu.DM.08G026250, Soltu.DM.08G026330, Soltu.DM.08G026760, Soltu.DM.08G026780, Soltu.DM.08G026800, Soltu.DM.08G027050, Soltu.DM.08G027190, Soltu.DM.08G027230, Soltu.DM.08G027680, Soltu.DM.08G027870, Soltu.DM.08G028040, Soltu.DM.08G028150, Soltu.DM.08G028350, Soltu.DM.08G028370, Soltu.DM.08G028690, Soltu.DM.08G028850, Soltu.DM.08G028970, Soltu.DM.08G029550, Soltu.DM.08G029670,
Soltu.DM.08G029680, Soltu.DM.08G029830, Soltu.DM.08G029850, Soltu.DM.08G029870, Soltu.DM.08G030040, Soltu.DM.08G030120, Soltu.DM.08G030170, Soltu.DM.08G030310, Soltu.DM.09G000310, Soltu.DM.09G000550, Soltu.DM.09G001100, Soltu.DM.09G001530, Soltu.DM.09G001760, Soltu.DM.09G001810, Soltu.DM.09G001820, Soltu.DM.09G002050, Soltu.DM.09G002150, Soltu.DM.09G002280, Soltu.DM.09G002470, Soltu.DM.09G002750, Soltu.DM.09G002820, Soltu.DM.09G003280, Soltu.DM.09G003490, Soltu.DM.09G003620, Soltu.DM.09G004040,
Soltu.DM.09G004050, Soltu.DM.09G004090, Soltu.DM.09G004220, Soltu.DM.09G004350, Soltu.DM.09G004490, Soltu.DM.09G004510, Soltu.DM.09G004560, Soltu.DM.09G004580, Soltu.DM.09G004590, Soltu.DM.09G005110, Soltu.DM.09G005190, Soltu.DM.09G005350, Soltu.DM.09G005500, Soltu.DM.09G005570, Soltu.DM.09G005830, Soltu.DM.09G006060, Soltu.DM.09G006080, Soltu.DM.09G006090, Soltu.DM.09G006100, Soltu.DM.09G006120, Soltu.DM.09G006190, Soltu.DM.09G006260, Soltu.DM.09G006530, Soltu.DM.09G006570, Soltu.DM.09G006830,
Soltu.DM.09G007650, Soltu.DM.09G007960, Soltu.DM.09G008910, Soltu.DM.09G008990, Soltu.DM.09G009320, Soltu.DM.09G009490, Soltu.DM.09G009860, Soltu.DM.09G010050, Soltu.DM.09G011140, Soltu.DM.09G012150, Soltu.DM.09G013210, Soltu.DM.09G014860, Soltu.DM.09G015500, Soltu.DM.09G016010, Soltu.DM.09G016940, Soltu.DM.09G017360, Soltu.DM.09G017380, Soltu.DM.09G017610, Soltu.DM.09G017640, Soltu.DM.09G017960, Soltu.DM.09G018460, Soltu.DM.09G018470, Soltu.DM.09G018570, Soltu.DM.09G019660, Soltu.DM.09G020330,
Soltu.DM.09G020340, Soltu.DM.09G020350, Soltu.DM.09G020360, Soltu.DM.09G020510, Soltu.DM.09G020830, Soltu.DM.09G020850, Soltu.DM.09G020860, Soltu.DM.09G020870, Soltu.DM.09G021060, Soltu.DM.09G021090, Soltu.DM.09G021100, Soltu.DM.09G021110, Soltu.DM.09G021190, Soltu.DM.09G021200, Soltu.DM.09G021300, Soltu.DM.09G021350, Soltu.DM.09G021380, Soltu.DM.09G021490, Soltu.DM.09G022120, Soltu.DM.09G022430, Soltu.DM.09G022680, Soltu.DM.09G022940, Soltu.DM.09G023110, Soltu.DM.09G023120, Soltu.DM.09G023140,
Soltu.DM.09G023150, Soltu.DM.09G023180, Soltu.DM.09G023730, Soltu.DM.09G023830, Soltu.DM.09G023920, Soltu.DM.09G023940, Soltu.DM.09G024880, Soltu.DM.09G025050, Soltu.DM.09G025650, Soltu.DM.09G025770, Soltu.DM.09G025970, Soltu.DM.09G026110, Soltu.DM.09G026130, Soltu.DM.09G026140, Soltu.DM.09G026470, Soltu.DM.09G026500, Soltu.DM.09G026510, Soltu.DM.09G026730, Soltu.DM.09G026780, Soltu.DM.09G027500, Soltu.DM.09G027550, Soltu.DM.09G028130, Soltu.DM.09G028830, Soltu.DM.09G028940, Soltu.DM.09G030640,
Soltu.DM.09G031110, Soltu.DM.09G031210, Soltu.DM.10G000020, Soltu.DM.10G000080, Soltu.DM.10G000210, Soltu.DM.10G000400, Soltu.DM.10G000540, Soltu.DM.10G000640, Soltu.DM.10G000790, Soltu.DM.10G001250, Soltu.DM.10G001570, Soltu.DM.10G001580, Soltu.DM.10G001590, Soltu.DM.10G001700, Soltu.DM.10G002030, Soltu.DM.10G002110, Soltu.DM.10G002230, Soltu.DM.10G002480, Soltu.DM.10G002600, Soltu.DM.10G002620, Soltu.DM.10G002650, Soltu.DM.10G002840, Soltu.DM.10G003730, Soltu.DM.10G003750, Soltu.DM.10G003970,
Soltu.DM.10G004620, Soltu.DM.10G004690, Soltu.DM.10G004780, Soltu.DM.10G004970, Soltu.DM.10G005000, Soltu.DM.10G005300, Soltu.DM.10G005360, Soltu.DM.10G005570, Soltu.DM.10G005890, Soltu.DM.10G006150, Soltu.DM.10G006170, Soltu.DM.10G006230, Soltu.DM.10G007130, Soltu.DM.10G007140, Soltu.DM.10G007150, Soltu.DM.10G007390, Soltu.DM.10G007420, Soltu.DM.10G007450, Soltu.DM.10G007480, Soltu.DM.10G007610, Soltu.DM.10G007630, Soltu.DM.10G007640, Soltu.DM.10G008300, Soltu.DM.10G008700, Soltu.DM.10G008880,
Soltu.DM.10G009010, Soltu.DM.10G009220, Soltu.DM.10G009280, Soltu.DM.10G011180, Soltu.DM.10G011250, Soltu.DM.10G011320, Soltu.DM.10G011870, Soltu.DM.10G012340, Soltu.DM.10G013010, Soltu.DM.10G013570, Soltu.DM.10G013710, Soltu.DM.10G014050, Soltu.DM.10G014570, Soltu.DM.10G015000, Soltu.DM.10G015090, Soltu.DM.10G015420, Soltu.DM.10G015440, Soltu.DM.10G015450, Soltu.DM.10G015800, Soltu.DM.10G016240, Soltu.DM.10G016330, Soltu.DM.10G017480, Soltu.DM.10G017560, Soltu.DM.10G017860, Soltu.DM.10G018230,
Soltu.DM.10G018560, Soltu.DM.10G018620, Soltu.DM.10G018640, Soltu.DM.10G019280, Soltu.DM.10G019300, Soltu.DM.10G019320, Soltu.DM.10G019380, Soltu.DM.10G019890, Soltu.DM.10G020110, Soltu.DM.10G020490, Soltu.DM.10G020610, Soltu.DM.10G020670, Soltu.DM.10G020680, Soltu.DM.10G020700, Soltu.DM.10G020770, Soltu.DM.10G020780, Soltu.DM.10G020820, Soltu.DM.10G020840, Soltu.DM.10G020850, Soltu.DM.10G021050, Soltu.DM.10G021130, Soltu.DM.10G021510, Soltu.DM.10G021890, Soltu.DM.10G021990, Soltu.DM.10G023060,
Soltu.DM.10G023760, Soltu.DM.10G023770, Soltu.DM.10G023790, Soltu.DM.10G023960, Soltu.DM.10G024000, Soltu.DM.10G024480, Soltu.DM.10G024590, Soltu.DM.10G024830, Soltu.DM.10G024840, Soltu.DM.10G024900, Soltu.DM.10G024960, Soltu.DM.10G024990, Soltu.DM.10G025140, Soltu.DM.10G025490, Soltu.DM.10G025860, Soltu.DM.10G025990, Soltu.DM.10G026020, Soltu.DM.10G026330, Soltu.DM.10G026430, Soltu.DM.10G026470, Soltu.DM.10G026610, Soltu.DM.10G026620, Soltu.DM.10G026630, Soltu.DM.10G026740, Soltu.DM.10G026790,
Soltu.DM.10G026850, Soltu.DM.10G026920, Soltu.DM.10G026950, Soltu.DM.10G027000, Soltu.DM.10G027100, Soltu.DM.10G027630, Soltu.DM.10G027730, Soltu.DM.10G027750, Soltu.DM.10G027760, Soltu.DM.10G027950, Soltu.DM.10G028040, Soltu.DM.10G028210, Soltu.DM.10G028280, Soltu.DM.10G028300, Soltu.DM.10G028330, Soltu.DM.10G028340, Soltu.DM.10G028410, Soltu.DM.10G028420, Soltu.DM.10G028960, Soltu.DM.10G028970, Soltu.DM.10G029270, Soltu.DM.10G029290, Soltu.DM.10G029320, Soltu.DM.10G029720, Soltu.DM.10G029880,
Soltu.DM.10G029910, Soltu.DM.10G030170, Soltu.DM.10G030340, Soltu.DM.11G000120, Soltu.DM.11G000160, Soltu.DM.11G000400, Soltu.DM.11G001040, Soltu.DM.11G001090, Soltu.DM.11G001290, Soltu.DM.11G001300, Soltu.DM.11G001310, Soltu.DM.11G002330, Soltu.DM.11G002540, Soltu.DM.11G002690, Soltu.DM.11G002910, Soltu.DM.11G003050, Soltu.DM.11G003320, Soltu.DM.11G003380, Soltu.DM.11G003800, Soltu.DM.11G004130, Soltu.DM.11G004320, Soltu.DM.11G004610, Soltu.DM.11G004620, Soltu.DM.11G004630, Soltu.DM.11G006750,
Soltu.DM.11G006790, Soltu.DM.11G006880, Soltu.DM.11G006910, Soltu.DM.11G007430, Soltu.DM.11G007780, Soltu.DM.11G007890, Soltu.DM.11G007940, Soltu.DM.11G008090, Soltu.DM.11G008220, Soltu.DM.11G008280, Soltu.DM.11G008540, Soltu.DM.11G008570, Soltu.DM.11G008900, Soltu.DM.11G009240, Soltu.DM.11G009250, Soltu.DM.11G009480, Soltu.DM.11G009740, Soltu.DM.11G009850, Soltu.DM.11G010110, Soltu.DM.11G010130, Soltu.DM.11G010430, Soltu.DM.11G010440, Soltu.DM.11G010450, Soltu.DM.11G010540, Soltu.DM.11G010930,
Soltu.DM.11G011390, Soltu.DM.11G012030, Soltu.DM.11G012210, Soltu.DM.11G012270, Soltu.DM.11G012290, Soltu.DM.11G012310, Soltu.DM.11G012470, Soltu.DM.11G012550, Soltu.DM.11G012750, Soltu.DM.11G013240, Soltu.DM.11G013450, Soltu.DM.11G013750, Soltu.DM.11G013810, Soltu.DM.11G013820, Soltu.DM.11G013830, Soltu.DM.11G013850, Soltu.DM.11G016080, Soltu.DM.11G016120, Soltu.DM.11G016470, Soltu.DM.11G016910, Soltu.DM.11G016930, Soltu.DM.11G017490, Soltu.DM.11G017610, Soltu.DM.11G017780, Soltu.DM.11G017890,
Soltu.DM.11G017980, Soltu.DM.11G018030, Soltu.DM.11G018180, Soltu.DM.11G018220, Soltu.DM.11G018230, Soltu.DM.11G018270, Soltu.DM.11G018350, Soltu.DM.11G018420, Soltu.DM.11G018430, Soltu.DM.11G018440, Soltu.DM.11G018460, Soltu.DM.11G018500, Soltu.DM.11G018850, Soltu.DM.11G019010, Soltu.DM.11G019030, Soltu.DM.11G019070, Soltu.DM.11G019080, Soltu.DM.11G019190, Soltu.DM.11G019640, Soltu.DM.11G019910, Soltu.DM.11G020060, Soltu.DM.11G020390, Soltu.DM.11G020840, Soltu.DM.11G020860, Soltu.DM.11G021550,
Soltu.DM.11G021700, Soltu.DM.11G021800, Soltu.DM.11G022040, Soltu.DM.11G022160, Soltu.DM.11G022210, Soltu.DM.11G022320, Soltu.DM.11G022330, Soltu.DM.11G022400, Soltu.DM.11G022570, Soltu.DM.11G022610, Soltu.DM.11G022800, Soltu.DM.11G022960, Soltu.DM.11G022970, Soltu.DM.11G023000, Soltu.DM.11G023150, Soltu.DM.11G023160, Soltu.DM.11G023940, Soltu.DM.11G024310, Soltu.DM.11G024670, Soltu.DM.11G025050, Soltu.DM.11G025380, Soltu.DM.11G025400, Soltu.DM.11G025600, Soltu.DM.11G025680, Soltu.DM.11G025750,
Soltu.DM.11G025780, Soltu.DM.11G025890, Soltu.DM.11G026120, Soltu.DM.11G026200, Soltu.DM.11G026210, Soltu.DM.11G026500, Soltu.DM.11G026510, Soltu.DM.11G026520, Soltu.DM.11G026530, Soltu.DM.11G026550, Soltu.DM.11G026560, Soltu.DM.11G026570, Soltu.DM.11G026620, Soltu.DM.12G000530, Soltu.DM.12G000540, Soltu.DM.12G000660, Soltu.DM.12G001040, Soltu.DM.12G001190, Soltu.DM.12G001570, Soltu.DM.12G001580, Soltu.DM.12G001590, Soltu.DM.12G001610, Soltu.DM.12G001740, Soltu.DM.12G001810, Soltu.DM.12G001820,
Soltu.DM.12G001830, Soltu.DM.12G002380, Soltu.DM.12G002600, Soltu.DM.12G002760, Soltu.DM.12G002950, Soltu.DM.12G003910, Soltu.DM.12G004050, Soltu.DM.12G004310, Soltu.DM.12G004640, Soltu.DM.12G004660, Soltu.DM.12G005270, Soltu.DM.12G005330, Soltu.DM.12G005350, Soltu.DM.12G005470, Soltu.DM.12G006170, Soltu.DM.12G006180, Soltu.DM.12G006190, Soltu.DM.12G006610, Soltu.DM.12G006620, Soltu.DM.12G006640, Soltu.DM.12G006690, Soltu.DM.12G006740, Soltu.DM.12G006760, Soltu.DM.12G006770, Soltu.DM.12G006780,
Soltu.DM.12G007070, Soltu.DM.12G007090, Soltu.DM.12G007120, Soltu.DM.12G007270, Soltu.DM.12G007340, Soltu.DM.12G007380, Soltu.DM.12G007390, Soltu.DM.12G007400, Soltu.DM.12G007600, Soltu.DM.12G007690, Soltu.DM.12G007760, Soltu.DM.12G007790, Soltu.DM.12G008880, Soltu.DM.12G009080, Soltu.DM.12G009100, Soltu.DM.12G010020, Soltu.DM.12G010270, Soltu.DM.12G010320, Soltu.DM.12G010580, Soltu.DM.12G010820, Soltu.DM.12G011090, Soltu.DM.12G011520, Soltu.DM.12G011580, Soltu.DM.12G012100, Soltu.DM.12G012130,
Soltu.DM.12G013620, Soltu.DM.12G013640, Soltu.DM.12G014160, Soltu.DM.12G014220, Soltu.DM.12G014400, Soltu.DM.12G014910, Soltu.DM.12G015530, Soltu.DM.12G015820, Soltu.DM.12G017060, Soltu.DM.12G017180, Soltu.DM.12G017190, Soltu.DM.12G018440, Soltu.DM.12G020220, Soltu.DM.12G020600, Soltu.DM.12G020640, Soltu.DM.12G020860, Soltu.DM.12G020870, Soltu.DM.12G020880, Soltu.DM.12G020910, Soltu.DM.12G020920, Soltu.DM.12G021270, Soltu.DM.12G021970, Soltu.DM.12G022000, Soltu.DM.12G022230, Soltu.DM.12G022350,
Soltu.DM.12G022800, Soltu.DM.12G022990, Soltu.DM.12G023110, Soltu.DM.12G023200, Soltu.DM.12G023210, Soltu.DM.12G023220, Soltu.DM.12G023290, Soltu.DM.12G023370, Soltu.DM.12G023600, Soltu.DM.12G023690, Soltu.DM.12G023800, Soltu.DM.12G023850, Soltu.DM.12G023940, Soltu.DM.12G024640, Soltu.DM.12G024950, Soltu.DM.12G025060, Soltu.DM.12G025110, Soltu.DM.12G025160, Soltu.DM.12G025170, Soltu.DM.12G025190, Soltu.DM.12G025240, Soltu.DM.12G025640, Soltu.DM.12G025790, Soltu.DM.12G025800, Soltu.DM.12G025880,
Soltu.DM.12G026000, Soltu.DM.12G026290, Soltu.DM.12G026580, Soltu.DM.12G026680, Soltu.DM.12G027500, Soltu.DM.12G027730, Soltu.DM.12G027800, Soltu.DM.12G027830, Soltu.DM.12G027850, Soltu.DM.12G027870, Soltu.DM.12G028390, Soltu.DM.12G028400, Soltu.DM.12G028480, Soltu.DM.12G028900, Soltu.DM.12G029330, Soltu.DM.12G029940, Soltu.DM.12G029960, Soltu.DM.12G030090, Soltu.DM.S000720, Soltu.DM.S001020, Soltu.DM.S001710, Sotub01g005350, Sotub01g009640, Sotub01g009660, Sotub01g009670,
Sotub01g011710, Sotub01g014540, Sotub01g016320, Sotub01g017940, Sotub01g022190, Sotub01g027260, Sotub01g029460, Sotub01g029560, Sotub01g029570, Sotub01g033090, Sotub01g035360, Sotub01g044000, Sotub01g046540, Sotub02g005000, Sotub02g005090, Sotub02g005170, Sotub02g005950, Sotub02g009060, Sotub02g009070, Sotub02g011250, Sotub02g011260, Sotub02g011870, Sotub02g012700, Sotub02g012710, Sotub02g013470,
Sotub02g018200, Sotub02g023850, Sotub02g030090, Sotub02g037490, Sotub03g005730, Sotub03g005740, Sotub03g005750, Sotub03g009250, Sotub03g009440, Sotub03g009670, Sotub03g009860, Sotub03g012040, Sotub03g012050, Sotub03g012060, Sotub03g012070, Sotub03g012080, Sotub03g015890, Sotub03g020060, Sotub03g021620, Sotub03g028370, Sotub04g012750, Sotub04g013530, Sotub04g015460, Sotub04g015890, Sotub04g015900,
Sotub04g015950, Sotub04g015960, Sotub04g015980, Sotub04g016040, Sotub04g016060, Sotub04g016090, Sotub04g016130, Sotub04g016140, Sotub04g016170, Sotub04g016260, Sotub04g016410, Sotub04g016420, Sotub04g016440, Sotub04g016450, Sotub04g016640, Sotub04g019130, Sotub04g019180, Sotub04g020000, Sotub04g020160, Sotub04g021030, Sotub04g021040, Sotub04g021990, Sotub04g022100, Sotub04g027130, Sotub05g005990,
Sotub05g007540, Sotub05g017740, Sotub05g019420, Sotub05g020840, Sotub05g021470, Sotub05g021480, Sotub05g023520, Sotub06g006470, Sotub06g006490, Sotub06g008270, Sotub06g011510, Sotub06g011720, Sotub06g012050, Sotub06g012320, Sotub06g013070, Sotub06g013080, Sotub06g017620, Sotub06g024990, Sotub06g025420, Sotub06g035210, Sotub07g012390, Sotub07g012960, Sotub07g012970, Sotub07g028240, Sotub08g005400,
Sotub08g010380, Sotub08g011920, Sotub08g016700, Sotub08g024350, Sotub08g028190, Sotub09g005330, Sotub09g005340, Sotub09g008340, Sotub09g009040, Sotub09g013360, Sotub09g015660, Sotub09g016320, Sotub09g016490, Sotub09g018690, Sotub09g021480, Sotub10g007580, Sotub10g009460, Sotub10g010910, Sotub10g010930, Sotub10g014900, Sotub10g014910, Sotub10g014970, Sotub10g015980, Sotub10g016380, Sotub10g017810,
Sotub11g011510, Sotub11g011680, Sotub11g014200, Sotub11g016330, Sotub11g020360, Sotub11g020570, Sotub11g020590, Sotub11g026740, Sotub11g027390, Sotub12g005910, Sotub12g006010, Sotub12g006330, Sotub12g011220, Sotub12g011620, Sotub12g013610, Sotub12g013690, Sotub12g015320, Sotub12g018680, Sotub12g018710, Sotub12g021660, Sotub12g023200, Sotub12g025800, Sotub12g026050, Sotub12g026160, Sotub12g026930,
TSF

Organellar gene expression machinery (61):
PGSC0003DMG400003335 Soltu.DM.01G003580 Soltu.DM.01G010310 Soltu.DM.01G026940 Soltu.DM.01G028830 Soltu.DM.01G031160 Soltu.DM.01G035660 Soltu.DM.01G049330 Soltu.DM.02G001300 Soltu.DM.02G006500 Soltu.DM.02G010260 Soltu.DM.02G013430 Soltu.DM.02G019260 Soltu.DM.02G021740 Soltu.DM.02G026910 Soltu.DM.02G027620 Soltu.DM.02G030460 Soltu.DM.02G032610 Soltu.DM.02G032620 Soltu.DM.02G034020 Soltu.DM.03G013800 Soltu.DM.03G020370 Soltu.DM.03G020800 Soltu.DM.03G021590 Soltu.DM.03G022240
Soltu.DM.03G022850 Soltu.DM.03G024430 Soltu.DM.03G027570 Soltu.DM.03G037830 Soltu.DM.04G000020 Soltu.DM.04G007740 Soltu.DM.04G019780 Soltu.DM.04G019790 Soltu.DM.04G024230 Soltu.DM.04G027100 Soltu.DM.04G034330 Soltu.DM.05G000990 Soltu.DM.05G001580 Soltu.DM.05G007670 Soltu.DM.05G007690 Soltu.DM.05G007730 Soltu.DM.06G003900 Soltu.DM.06G012170 Soltu.DM.06G012180 Soltu.DM.06G028040 Soltu.DM.07G001050 Soltu.DM.07G010970 Soltu.DM.07G016350 Soltu.DM.08G014120 Soltu.DM.08G027900
Soltu.DM.09G001030 Soltu.DM.09G001050 Soltu.DM.09G005560 Soltu.DM.09G006290 Soltu.DM.09G016270 Soltu.DM.09G020540 Soltu.DM.09G028880 Soltu.DM.10G018720 Soltu.DM.11G009780 Soltu.DM.11G016750 Sotub01g019590

Transcriptional co-regulation (104):
PGSC0003DMG400045504, Soltu.DM.01G000200, Soltu.DM.01G000210, Soltu.DM.01G000760, Soltu.DM.01G003190, Soltu.DM.01G003200, Soltu.DM.01G003260, Soltu.DM.01G006480, Soltu.DM.01G007200, Soltu.DM.01G027190, Soltu.DM.01G039780, Soltu.DM.01G042530, Soltu.DM.01G043930, Soltu.DM.02G001920, Soltu.DM.02G015160, Soltu.DM.02G025370, Soltu.DM.03G004280, Soltu.DM.03G016860, Soltu.DM.03G030810, Soltu.DM.03G031570, Soltu.DM.03G032770, Soltu.DM.03G034770, Soltu.DM.03G036980, Soltu.DM.04G003730, Soltu.DM.04G004020,
Soltu.DM.04G007240, Soltu.DM.04G035160, Soltu.DM.05G008990, Soltu.DM.05G012690, Soltu.DM.05G013260, Soltu.DM.05G013270, Soltu.DM.05G013410, Soltu.DM.05G013620, Soltu.DM.05G024560, Soltu.DM.05G025310, Soltu.DM.05G025790, Soltu.DM.06G016080, Soltu.DM.06G016110, Soltu.DM.06G016130, Soltu.DM.06G019740, Soltu.DM.06G019750, Soltu.DM.06G024860, Soltu.DM.06G028370, Soltu.DM.06G029380, Soltu.DM.06G029410, Soltu.DM.06G030010, Soltu.DM.06G032770, Soltu.DM.06G033810, Soltu.DM.06G034530, Soltu.DM.07G003470,
Soltu.DM.07G003520, Soltu.DM.07G012950, Soltu.DM.07G013070, Soltu.DM.07G013080, Soltu.DM.07G013110, Soltu.DM.07G015770, Soltu.DM.07G019360, Soltu.DM.07G020420, Soltu.DM.07G021060, Soltu.DM.07G023530, Soltu.DM.07G026860, Soltu.DM.08G001390, Soltu.DM.08G007100, Soltu.DM.08G007110, Soltu.DM.08G007130, Soltu.DM.08G007150, Soltu.DM.08G007160, Soltu.DM.08G007190, Soltu.DM.08G011270, Soltu.DM.08G017300, Soltu.DM.08G021760, Soltu.DM.09G007390, Soltu.DM.09G010420, Soltu.DM.09G017980, Soltu.DM.09G019920,
Soltu.DM.09G020260, Soltu.DM.09G024410, Soltu.DM.09G031320, Soltu.DM.09G031340, Soltu.DM.10G002940, Soltu.DM.10G002990, Soltu.DM.10G015990, Soltu.DM.10G016020, Soltu.DM.10G023530, Soltu.DM.10G025240, Soltu.DM.10G025280, Soltu.DM.10G025290, Soltu.DM.10G025300, Soltu.DM.10G025310, Soltu.DM.11G006960, Soltu.DM.11G008000, Soltu.DM.11G019230, Soltu.DM.11G021180, Soltu.DM.11G022170, Soltu.DM.11G022190, Soltu.DM.12G008980, Soltu.DM.12G021340, Soltu.DM.12G024960, Soltu.DM.12G026270, Soltu.DM.12G028350,
Soltu.DM.12G030120, Sotub05g019070, Sotub07g016350, Sotub07g026850

Polymerase I-dependent transcription (12):
Soltu.DM.03G024010, Soltu.DM.03G010730, Soltu.DM.06G014200, Soltu.DM.03G023990, Soltu.DM.02G025320, Soltu.DM.01G019050, PGSC0003DMG400002436, Soltu.DM.01G019030, Soltu.DM.02G022290, Soltu.DM.01G005560, Soltu.DM.09G003180, Soltu.DM.08G000740

Polymerase III-dependent transcription (29):
Soltu.DM.08G020710, Soltu.DM.02G021450, Soltu.DM.12G028880, Soltu.DM.06G013180, Soltu.DM.01G007400, Soltu.DM.05G021570, Soltu.DM.09G003220, Soltu.DM.06G033880, Soltu.DM.08G024850, Soltu.DM.12G015520, Soltu.DM.01G042270, Soltu.DM.05G014090, Soltu.DM.01G003530, Soltu.DM.01G030060, Soltu.DM.08G017460, Soltu.DM.01G015230, Soltu.DM.01G002340, Soltu.DM.02G025420, Soltu.DM.09G022510, Soltu.DM.06G021390, Soltu.DM.02G022490, Soltu.DM.05G004540, Soltu.DM.08G020940, Soltu.DM.07G024460, Soltu.DM.10G030190,
Soltu.DM.08G020460, Soltu.DM.03G022490, Soltu.DM.01G007390, Soltu.DM.05G015300

MapMan bin: RNA biosynthesis
Identifier: 14
Child terms with annotated genes: RNA biosynthesis > DNA-dependent RNA polymerase complexes (46); RNA biosynthesis > RNA polymerase II-dependent transcription (195); RNA biosynthesis > DNA-binding transcriptional regulation (2201); RNA biosynthesis > organellar gene expression machinery (61); RNA biosynthesis > transcriptional co-regulation (104); RNA biosynthesis > RNA polymerase I-dependent transcription (12); RNA biosynthesis > RNA polymerase III-dependent transcription (29)
